# Inositol phosphate metabolism - Burkholderia diffusa
KEGG pathway bdf00562
Organism: Burkholderia diffusa (Prokaryotes > Bacteria > Betaproteobacteria > Burkholderia)
Projected from a reference pathway through KEGG orthologs, so not all of it need apply to this organism.
Class: Metabolism > Carbohydrate metabolism

Reactions:
* 1D-myo-Inositol 3-phosphate => myo-Inositol. 1D-myo-Inositol 3-phosphate + H2O <=> myo-Inositol + Orthophosphate (R01187, EC 3.1.3.25). Catalysed by myo-inositol-1(or 4)-monophosphatase: WI26_09955.
* 1-Phosphatidyl-D-myo-inositol => Inositol 1-phosphate. 1-Phosphatidyl-D-myo-inositol + H2O <=> Inositol 1-phosphate + 1,2-Diacyl-sn-glycerol (R03332, EC 3.1.4.3, 4.6.1.13). Catalysed by phospholipase C: WI26_05360, WI26_20310, WI26_14255, WI26_15260, WI26_17045, WI26_21220; 1-phosphatidylinositol phosphodiesterase: WI26_23065.
* Inositol 1-phosphate => myo-Inositol. Inositol 1-phosphate + H2O <=> myo-Inositol + Orthophosphate (R01185, EC 3.1.3.25). Catalysed by myo-inositol-1(or 4)-monophosphatase: WI26_09955.
* myo-Inositol <=> 2,4,6/3,5-Pentahydroxycyclohexanone. myo-Inositol + NAD+ <=> 2,4,6/3,5-Pentahydroxycyclohexanone + NADH + H+ (R01183, EC 1.1.1.18). Catalysed by myo-inositol 2-dehydrogenase / D-chiro-inositol 1-dehydrogenase: WI26_06440.
* 2,4,6/3,5-Pentahydroxycyclohexanone <=> 3D-3,5/4-Trihydroxycyclohexane-1,2-dione. 2,4,6/3,5-Pentahydroxycyclohexanone <=> 3D-3,5/4-Trihydroxycyclohexane-1,2-dione + H2O (R02782, EC 4.2.1.44). Catalysed by inosose dehydratase: WI26_06405, WI26_06445.
* 3D-3,5/4-Trihydroxycyclohexane-1,2-dione => 5-Deoxy-D-glucuronate. 3D-3,5/4-Trihydroxycyclohexane-1,2-dione + H2O <=> 5-Deoxy-D-glucuronate (R08603, EC 3.7.1.22). Catalysed by 3D-(3,5/4)-trihydroxycyclohexane-1,2-dione acylhydrolase (decyclizing): WI26_06410.
* 5-Deoxy-D-glucuronate <=> 2-Deoxy-5-keto-D-gluconic acid (R08503, EC 5.3.1.30). Catalysed by 5-deoxy-glucuronate isomerase: WI26_06400.
* 2-Deoxy-5-keto-D-gluconic acid => 2-Deoxy-5-keto-D-gluconic acid 6-phosphate. 2-Deoxy-5-keto-D-gluconic acid + ATP <=> 2-Deoxy-5-keto-D-gluconic acid 6-phosphate + ADP (R05661, EC 2.7.1.92). Catalysed by 5-dehydro-2-deoxygluconokinase: WI26_06415.
* 3-Oxopropanoate => Acetyl-CoA. 3-Oxopropanoate + CoA + NAD+ <=> Acetyl-CoA + CO2 + NADH + H+ (R00705, EC 1.2.1.18, 1.2.1.27). Catalysed by malonate-semialdehyde dehydrogenase (acetylating) / methylmalonate-semialdehyde dehydrogenase: WI26_06460, WI26_20215, WI26_19015, WI26_23845.
* 3-Oxopropanoate => Acetyl-CoA. 3-Oxopropanoate + CoA + NADP+ <=> Acetyl-CoA + CO2 + NADPH + H+ (R00706, EC 1.2.1.18). Catalysed by malonate-semialdehyde dehydrogenase (acetylating) / methylmalonate-semialdehyde dehydrogenase: WI26_06460, WI26_20215, WI26_19015, WI26_23845.
* Glycerone phosphate => D-Glyceraldehyde 3-phosphate. D-Glyceraldehyde 3-phosphate <=> Glycerone phosphate (R01015, EC 5.3.1.1). Catalysed by triosephosphate isomerase (TIM): WI26_10910.
* myo-Inositol 4-phosphate => myo-Inositol. myo-Inositol 4-phosphate + H2O <=> myo-Inositol + Orthophosphate (R01186, EC 3.1.3.25). Catalysed by myo-inositol-1(or 4)-monophosphatase: WI26_09955.
* 1D-chiro-Inositol <=> 1-Keto-D-chiro-inositol. 1D-chiro-Inositol + NAD+ <=> 1-Keto-D-chiro-inositol + NADH + H+ (R09951, EC 1.1.1.369). Catalysed by myo-inositol 2-dehydrogenase / D-chiro-inositol 1-dehydrogenase: WI26_06440.
